Mitochondrial fatty acid oxidation disorders
Organism: Gallus gallus. WikiPathways WP5123.
This pathway was inferred from Homo sapiens pathway WP5123.gpml (WP5123_r137660) with a 95.0% conversion rate.
Classified as: carnitine palmitoyltransferase II deficiency; fatty acid beta degradation pathway; classic metabolic pathway; carnitine-acylcarnitine translocase deficiency; carnitine palmitoyltransferase I deficiency; carnitine palmitoyltransferase I deficiency pathway

Fatty Acids (FAs) consists of several chain lengths (short, medium and long chain), which all need to be converted to CoA-bound esters to cross the inner mitochondrial membrane. The long-chain lengths however also need additional carnitine esterification.

Several diseases are linked to the proteins in this pathway, which can be categorized into four groups: 1. entry of long-chain FAs into mitochondria disorders; 2. intra-mitochondrial beta-oxidation membrane-bound proteins defects involving long-chain FAs; 3. intra-mitochondrial beta-oxidation matrix proteins defects involving short and medium-chain FAs; 4. impaired electron transfer to Oxidative phosphorylation (OXPHOS) system. 

This pathway has been inspired by Chapter 17 of the book of Blau (ISBN 3642403360 (978-3642403361)), edition 4 and build on top of the original Mitochondrial long chain fatty acid beta-oxidation pathway.

Proteins on this pathway have targeted assays available via the CPTAC Assay Portal.

How the pathway is wired (the order is not curated; it follows the arrows of the diagram):
1. (C12 FA, C7 FA, C8 FA, C9 FA, C10 FA, C4 FA, C6 FA) -- (C12 FA, C7 FA, C8 FA, C9 FA, C10 FA, C4 FA, C6 FA)
2. (C14 FA, C16 FA, C18 FA, C15 FA, C17 FA) leads to Long chain fatty acid
3. Long chain fatty acid -- Long chain fatty acid (catalysed by (ACSL4, ACSL1, ACSF2, ACSL3))
4. Long chain fatty acid is converted to Long chain acyl-CoA
5. Long chain acyl-CoA + Carnitine leads to Long chain acyl-carnitine [extracellular region] + CoASH [extracellular region] (catalysed by CPT1A [extracellular region]; linked disease: Carnitine palmitoyl- transferase I deficiency)
6. Long chain acyl-carnitine [extracellular region] -- Long chain acyl-carnitine [extracellular region] (also taking part, side not shown in the drawing: Carnitine [extracellular region]; catalysed by SLC25A20 [extracellular region]; linked disease: Carnitine acylcarnitine translocase deficiency)
7. Long chain acyl-carnitine [extracellular region] + CoASH [extracellular region] leads to Long chain acyl-CoA [extracellular region] + Carnitine [extracellular region] (catalysed by CPT2 [extracellular region]; linked disease: Carnitine palmitoyl- transferase II deficiency)
8. Long chain acyl-CoA [extracellular region] leads to C18 Acyl-CoA [extracellular region]
9. Long chain acyl-CoA [extracellular region] leads to C16 Acyl-CoA [extracellular region]
10. Long chain acyl-CoA [extracellular region] leads to C14 Acyl-CoA [extracellular region]
11. C18 Acyl-CoA [extracellular region] + FAD+ [extracellular region] is converted to C18 Enoyl-CoA [extracellular region] + FADH2 [extracellular region] (catalysed by ACADVL [extracellular region]; linked disease: Very long-chain acyl CoA dehydrogenase deficiency)
12. C18 Enoyl-CoA [extracellular region] is converted to C16 Acyl-CoA [extracellular region] (catalysed by 2xHADHA:HADHB complex)
13. C16 Acyl-CoA [extracellular region] leads to C16 Acyl-CoA [extracellular region]
14. C16 Acyl-CoA [extracellular region] is converted to C16 Enoyl-CoA [extracellular region] (catalysed by ACADVL [extracellular region]; linked disease: Very long-chain acyl CoA dehydrogenase deficiency)
15. C16 Enoyl-CoA [extracellular region] is converted to C14 Acyl-CoA [extracellular region] (catalysed by 2xHADHA:HADHB complex)
16. C14 Acyl-CoA [extracellular region] leads to C14 Acyl-CoA [extracellular region]
17. C14 Acyl-CoA [extracellular region] is converted to C14 Enoyl-CoA [extracellular region] (catalysed by ACADVL [extracellular region]; linked disease: Very long-chain acyl CoA dehydrogenase deficiency)
18. C14 Enoyl-CoA [extracellular region] is converted to C12 acyl-CoA [extracellular region] + Acetyl-CoA [extracellular region] (catalysed by 2xHADHA:HADHB complex; linked disease: Mitochondrial trifunctional protein deficiency, Isolated deficiency of long-chain 3-hydroxyacyl- CoA dehydrogenase, Isolated deficiency of long-chain 3-ketoacyl CoA thiolase)
19. Carnitine -- Carnitine (catalysed by SLC22A5; linked disease: Carnitine transporter deficiency)
20. Enoyl-CoA [extracellular region] leads to 3-OH acyl-CoA [extracellular region] (catalysed by HADHA [extracellular region]; promoted by H2O [extracellular region]; dashed line)
21. 3-OH acyl-CoA [extracellular region] leads to 3-ketoacyl-CoA [extracellular region] + NADH + H+ [extracellular region] (catalysed by HADHA [extracellular region]; promoted by NAD+ [extracellular region]; dashed line)
22. 3-ketoacyl-CoA [extracellular region] leads to Acetyl-CoA [extracellular region] (catalysed by HADHB [extracellular region]; dashed line)
23. HADHA [extracellular region] leads to Isolated deficiency of long-chain 3-hydroxyacyl- CoA dehydrogenase [extracellular region] (dashed line)
24. 2,4 Dienoyl-CoA leads to cis-D3-Enoyl-CoA (catalysed by PECR)
25. cis-D3-Enoyl-CoA leads to Trans-D2-enoyl-CoA (catalysed by ECI1)
26. Trans-D2-enoyl-CoA leads to 3-L-Hydroxyacyl-CoA (catalysed by EHHADH)
27. 3-L-Hydroxyacyl-CoA leads to 3-Ketoacyl-CoA (catalysed by (HADHA, HADH))
28. 3-Ketoacyl-CoA leads to Acyl-CoA (n-2) + Acetyl-CoA (catalysed by SCP2)
29. HADHB [extracellular region] leads to Isolated deficiency of long-chain 3-ketoacyl CoA thiolase [extracellular region] (dashed line)

Also drawn, without a connecting line: Acyl-CoA [extracellular region]; ACADL; ACADM; ACADM [extracellular region]; ACADS; ACADS [extracellular region]; ACADL [extracellular region]

Members (18): SCP2, EHHADH, ECI1, ACADS, HADHA, ACADL, ACADM, HADH, PECR, ACSL4, CPT1A, ACSL1, CPT2, ACSF2, ACSL3, SLC25A20, SLC22A5, HADHB

Compounds: 3-Ketoacyl-CoA (CHEBI:57347), cis-D3-Enoyl-CoA, Acetyl-CoA (CAS 72-89-9), 3-L-Hydroxyacyl-CoA, Trans-D2-enoyl-CoA (CHEBI:10723), Acyl-CoA (n-2) (CHEBI:17984), 2,4 Dienoyl-CoA, CoASH (CHEBI:15346), Long chain acyl-CoA (CHEBI:83139), Carnitine (CHEBI:3424), Long chain acyl-CoA, FAD+, Acyl-CoA, Long chain acyl-carnitine, Long chain fatty acid (CHEBI:15904), C12 FA (CHEBI:141075), C14 FA (CHEBI:140940), C16 FA (CHEBI:140943), C18 FA (CHEBI:140947), C15 FA (CHEBI:140942), C17 FA (CHEBI:140945), C7 FA (CHEBI:141070), C8 FA (CHEBI:141071), C9 FA (CHEBI:141072), C10 FA (CHEBI:78118), C4 FA (CHEBI:78115), C6 FA (CHEBI:78116), C18 Acyl-CoA, C16 Acyl-CoA, C14 Acyl-CoA, C18 Enoyl-CoA, C16 Enoyl-CoA, C14 Enoyl-CoA, FADH2, C12 acyl-CoA

Diagram labels: C4-C12 Short and medium chain FAs (saturated); C14-C18 long chain FAs (saturated); Plasma membrane; Carnitine transporter; Long-chain FA transporters; Outer mitochondrial membrane; Inner mitochondrial membrane; Beta-oxidation long-chain substrates; Beta-oxidation short- and medium-chain substrates; Alpha subunit; Beta subunit; Mitochondrial trifunctional protein complex (mTFP or MTP)
Notes on components:
- HADHA: similiar to: ECHA RAT
- ACADS: short-chain specific acyl-CoA dehydrogenase
- HADHA: long-chain 3-hydroxyacyl-CoA dehydrogenase
- HADHA: Position 498+510 in amino acid sequence [PMID:30850536]
- ACADL: long-chain specific acyl-CoA dehydrogenase
- ACADM: medium-chain specific acyl-CoA dehydrogenase
- C10 FA: Annotated with anion ID
- C4 FA: Annotated with anion ID
- C6 FA: Annotated with anion ID
- HADHA: long-chain enoyl-CoA hydratase
- HADHA: Position 151+173 in amino acid sequence [PMID:30850536]
- HADHB: long-chain 3-ketoacyl-CoA thiolase
Literature for components:
- HADHA: PMID 30850536
References:
- Rinaldo P et al. (2002) Fatty acid oxidation disorders. Annu Rev Physiol. PMID 11826276
- Blau, N. et al. (2014) Physician's Guide to the Diagnosis, Treatment, and Follow-Up of Inherited Metabolic Diseases, Chapter 17 ISBN 978-3-642-40337-8. PMID NA
- Xia C et al. (2019) Crystal structure of human mitochondrial trifunctional protein, a fatty acid β-oxidation metabolon. Proc Natl Acad Sci U S A. PMID 30850536